AGORA2 Bacteroides stercoris ERR2230103: Folate metabolism
Organism: Bacteroides stercoris ERR2230103
25 reactions and 21 genes.

- chorismate + L-glutamine → 4-amino-4-deoxychorismate + L-glutamate in the cytosol. 4-amino-4-deoxychorismate synthase (EC 2.6.1.85), encoded by ERR2230103.contigs.RAST.CDS.841 or ERR2230103.contigs.RAST.CDS.841 or ERR2230103.contigs.RAST.CDS.1375.
- 4-amino-4-deoxychorismate → 4-Aminobenzoate + proton + Pyruvate in the cytosol. 4-aminobenzoate synthase (EC 4.1.3.38), encoded by ERR2230103.contigs.RAST.CDS.1374.
- 2-Amino-4-hydroxy-6-hydroxymethyl-7,8-dihydropteridine + 4-Aminobenzoate → Dihydropteroate + Water in the cytosol. dihydropteroate synthase (EC 2.5.1.15), encoded by ERR2230103.contigs.RAST.CDS.2806.
- ATP + Dihydropteroate + L-glutamate → ADP + 7,8-Dihydrofolate + proton + hydrogenphosphate in the cytosol. dihydrofolate synthase (EC 6.3.2.12), encoded by ERR2230103.contigs.RAST.CDS.2405 and ERR2230103.contigs.RAST.CDS.2405.
- 7,8-Dihydrofolate + Nicotinamide adenine dinucleotide phosphate ⇌ Folate + Nicotinamide adenine dinucleotide phosphate - reduced in the cytosol. dihydrofolate reductase (EC 1.5.1.3), encoded by ERR2230103.contigs.RAST.CDS.3030.
- 7,8-Dihydrofolate + proton + Nicotinamide adenine dinucleotide phosphate - reduced ⇌ Nicotinamide adenine dinucleotide phosphate + 5,6,7,8-Tetrahydrofolate in the cytosol. Dihydrofolate Reductase (EC 1.5.1.3), encoded by ERR2230103.contigs.RAST.CDS.3030.
- ATP + L-glutamate + 5,6,7,8-Tetrahydrofolate → ADP + proton + hydrogenphosphate + Tetrahydrofolyl-[Glu](2) in the cytosol. TetrahydrofolateL-glutamate gamma-ligase (ADP-forming) (EC 6.3.2.17), encoded by ERR2230103.contigs.RAST.CDS.2405 and ERR2230103.contigs.RAST.CDS.2405.
- ATP + Formate + 5,6,7,8-Tetrahydrofolate → 10-Formyltetrahydrofolate + ADP + hydrogenphosphate in the cytosol. Formate-Tetrahydrofolate Ligase (EC 6.3.2.17), encoded by ERR2230103.contigs.RAST.CDS.642.
- 10-Formyltetrahydrofolate + ATP + 4 L-glutamate → 10-formyltetrahydrofolate-[Glu](5) + ADP + 3 Water + proton + hydrogenphosphate in the cytosol. Folylpolyglutamate Synthetase (10Fthf) (EC 6.3.2.17), encoded by ERR2230103.contigs.RAST.CDS.2405 and ERR2230103.contigs.RAST.CDS.2405.
- 10-Formyltetrahydrofolate + Water → Formate + proton + 5,6,7,8-Tetrahydrofolate in the cytosol. formyltetrahydrofolate deformylase (EC 3.5.1.10), encoded by ERR2230103.contigs.RAST.CDS.2281.
- 5-Formiminotetrahydrofolate + L-glutamate ⇌ N-Formimidoyl-L-glutamate + proton + 5,6,7,8-Tetrahydrofolate in the cytosol. Glutamate formiminotransferase (EC 2.1.2.5) @ Glutamate formyltransferase, encoded by ERR2230103.contigs.RAST.CDS.2656.
- Water + 5,10-Methenyltetrahydrofolate ⇌ 10-Formyltetrahydrofolate + proton in the cytosol. Methenyltetrahydrofolate Cyclohydrolase (EC 3.5.4.9), encoded by ERR2230103.contigs.RAST.CDS.642 or (ERR2230103.contigs.RAST.CDS.1281 and ERR2230103.contigs.RAST.CDS.1281).
- 2-Amino-4-hydroxy-6-hydroxymethyl-7,8-dihydropteridine diphosphate + 4-Aminobenzoate → Dihydropteroate + Diphosphate in the cytosol. dihydropteroate synthase (EC 2.5.1.15), encoded by ERR2230103.contigs.RAST.CDS.2806.
- 7,8-dihydroneopterin 3-triphosphate(4-) + 3 Water → Dihydroneopterin + 2 proton + 3 hydrogenphosphate in the cytosol. alkaline phosphatase (Dihydroneopterin) (EC 3.1.3.1), encoded by ERR2230103.contigs.RAST.CDS.2030 or ERR2230103.contigs.RAST.CDS.3286 or ERR2230103.contigs.RAST.CDS.2817.
- Dihydroneopterin → 2-Amino-4-hydroxy-6-hydroxymethyl-7,8-dihydropteridine + glycolaldehyde in the cytosol. dihydroneopterin aldolase (EC 4.1.2.25), encoded by ERR2230103.contigs.RAST.CDS.2947.
- 2-Amino-4-hydroxy-6-hydroxymethyl-7,8-dihydropteridine + ATP → 2-Amino-4-hydroxy-6-hydroxymethyl-7,8-dihydropteridine diphosphate + AMP + proton in the cytosol. 2-amino-4-hydroxy-6-hydroxymethyldihydropteridine diphosphokinase (EC 2.7.6.3), encoded by ERR2230103.contigs.RAST.CDS.1684 or ERR2230103.contigs.RAST.CDS.824.
- meso-2,6-Diaminoheptanedioate + Water + Nicotinamide adenine dinucleotide phosphate ⇌ proton + L-2-Amino-6-oxopimelate + Nicotinamide adenine dinucleotide phosphate - reduced + Ammonium in the cytosol. Meso-diaminopimelate D-dehydrogenase (EC 1.4.1.16), encoded by ERR2230103.contigs.RAST.CDS.3074.
- 5-Formiminotetrahydrofolate + 2 proton ⇌ 5,10-Methenyltetrahydrofolate + Ammonium in the cytosol. Formiminotetrahydrofolate Cyclodeaminase (Ec 4.3.1.4) (EC 3.2.1.18), encoded by ERR2230103.contigs.RAST.CDS.2658.
- 5,10-Methylenetetrahydrofolate + Nicotinamide adenine dinucleotide phosphate ⇌ 5,10-Methenyltetrahydrofolate + Nicotinamide adenine dinucleotide phosphate - reduced in the cytosol. Methylenetetrahydrofolate Dehydrogenase (NADP) (EC 1.5.1.5), encoded by ERR2230103.contigs.RAST.CDS.1281 and ERR2230103.contigs.RAST.CDS.1281.
- 5-formyltetrahydrofolate(2-) + ATP → ADP + 5,10-Methenyltetrahydrofolate + hydrogenphosphate in the cytosol. 5-Formethyltetrahydrofolate Cyclo-Ligase (EC 6.3.3.2), encoded by ERR2230103.contigs.RAST.CDS.3361.
- 5-Methyltetrahydrofolate + Nicotinamide adenine dinucleotide phosphate ⇌ 2 proton + 5,10-Methylenetetrahydrofolate + Nicotinamide adenine dinucleotide phosphate - reduced in the cytosol. methylenetetrahydrofolate reductase NADPH2 (EC 1.5.1.20), encoded by ERR2230103.contigs.RAST.CDS.1908.
- GTP + Water → Formamidopyrimidine nucleoside triphosphate in the cytosol. GTP 7, 8-8, 9-Dihydrolase (EC 3.5.4.16), encoded by ERR2230103.contigs.RAST.CDS.3268.
- Formamidopyrimidine nucleoside triphosphate + Water → 2,5-Diaminopyrimidine nucleoside triphosphate + Formate + proton in the cytosol. Formamidopyrimidine Nucleoside Triphosphate 7, 8-8, 9-Dihydrolase (EC 3.5.4.16), encoded by ERR2230103.contigs.RAST.CDS.3268.
- 2,5-Diaminopyrimidine nucleoside triphosphate → 2,5-Diamino-6-(5-triphosphoryl-3,4-trihydroxy-2-oxopentyl)- amino-4-oxopyrimidine in the cytosol. GTP 7, 8-8, 9-Dihydrolase (EC 3.5.4.16), encoded by ERR2230103.contigs.RAST.CDS.3268.
- 7,8-dihydroneopterin 3-triphosphate(4-) + Water → 2,5-Diamino-6-(5-triphosphoryl-3,4-trihydroxy-2-oxopentyl)- amino-4-oxopyrimidine in the cytosol. 2-Amino-4-Hydroxy-6- (Erythro-1, 2, 3-Trihydroxypropyl) Dihydropteridine Triphosphate 7, 8-8, 9-Dihydrolase (EC 3.5.4.16), encoded by ERR2230103.contigs.RAST.CDS.3268.

Genes: ERR2230103.contigs.RAST.CDS.1374, ERR2230103.contigs.RAST.CDS.841, ERR2230103.contigs.RAST.CDS.1375, ERR2230103.contigs.RAST.CDS.2030, ERR2230103.contigs.RAST.CDS.3286, ERR2230103.contigs.RAST.CDS.2817, ERR2230103.contigs.RAST.CDS.3074, ERR2230103.contigs.RAST.CDS.3030, ERR2230103.contigs.RAST.CDS.2405, ERR2230103.contigs.RAST.CDS.2947, ERR2230103.contigs.RAST.CDS.2806, ERR2230103.contigs.RAST.CDS.2658, ERR2230103.contigs.RAST.CDS.3361, ERR2230103.contigs.RAST.CDS.2281, ERR2230103.contigs.RAST.CDS.642, ERR2230103.contigs.RAST.CDS.2656, ERR2230103.contigs.RAST.CDS.1684, ERR2230103.contigs.RAST.CDS.824, ERR2230103.contigs.RAST.CDS.1908, ERR2230103.contigs.RAST.CDS.1281, ERR2230103.contigs.RAST.CDS.3268